Glycerophospholipid metabolism in Pontixanthobacter rizhaonensis

Class: Membrane lipid metabolism. Proteins placed by automatic annotation (unreviewed entries).

Member: glycerol-3-phosphate dehydrogenase [NAD(P)(+)] (EC 1.1.1.94); glycerol-3-phosphate dehydrogenase (NAD(+)) (EC 1.1.1.8). Genes: gpsA (HKD42_07795, A0A848QM77)
  sn-glycerol 3-phosphate + NAD(+) = dihydroxyacetone phosphate + NADH + H(+) [RHEA:11092]
  sn-glycerol 3-phosphate + NADP(+) = dihydroxyacetone phosphate + NADPH + H(+) [RHEA:11096]
